Propanoate metabolism in Lactobacillus fermentum F 6
Subsystem of AGORA2 Lactobacillus fermentum F 6, a genome-scale metabolic model of Lactobacillus fermentum F 6, version 2.01. It holds 8 reactions and 22 genes.
Reactions are grouped by the subsystem they have in other AGORA2 strains.

reaction | equation | compartment | EC | gene rule | PMID
2-Hydroxybutyrate:NAD+ Oxidoreductase | 2-Hydroxybutyrate + NAD+ ⇌ 2-Oxobutanoate + H+ + NADH | cytoplasm | 1.1.1.27 | LBFF_RS04385 or FA028_RS08110 [WP_012391006.1] or LBFF_RS07895 or WP_015638630.1 or WP_012391154.1 or LBFF_RS01930 or LBFF_RS08715 or WP_015639434.1 or LBFF_RS03245 | -
(S)-Methylmalonyl-CoA hydrolase | H2O + (S)-methylmalonyl-CoA(5-) ⇌ Methylmalonate + CoA + H+ | cytoplasm | - | LBFF_RS07445 | -
3-Oxopropanoate:NADP+ oxidoreductase (decarboxylating, CoA-acetylating) | CoA + 3-oxopropanoate + NADP+ ⇌ H+ + Malonyl-CoA + NADPH | cytoplasm | - | FA028_RS06850 [WP_003683228.1] or LBFF_RS04710 | -
Malonyl CoA pyruvate carboxytransferase | Malonyl-CoA + Pyruvate ⇌ Acetyl-CoA + Oxaloacetate | cytoplasm | - | WP_015639195.1 or LBFF_RS06620 | -
S 2 Methyl 3 oxopropanoyl CoA pyruvate carboxyltransferase | (S)-methylmalonyl-CoA(5-) + Pyruvate ⇌ Oxaloacetate + Propanoyl-CoA | cytoplasm | - | WP_015639195.1 or LBFF_RS06620 | -
Propanoyl-CoA:acetyl-CoA C-acyltransferase | choloyl-CoA(4-) + Propanoyl-CoA ⇌ 3alpha,7alpha,12alpha-trihydroxy-24-oxo-5beta-cholestan-26-oyl-CoA(4-) + CoA | cytoplasm | - | LBFF_RS05060 or WP_015639482.1 or WP_015638959.1 or LBFF_RS01440 | -
Phosphate acetyltransferase | phosphate + Propanoyl-CoA → CoA + Propanoyl phosphate | cytoplasm | 2.3.1.8 | LBFF_RS02135 or pta [WP_003682658.1] | -
Propionate kinase | ADP + Propanoyl phosphate ⇌ ATP + Propionate | cytoplasm | 2.7.2.1 | WP_003686075.1 or LBFF_RS02920 | -

Genes: LBFF_RS04385, FA028_RS08110, LBFF_RS07895, WP_015638630.1, WP_012391154.1, LBFF_RS01930, LBFF_RS08715, WP_015639434.1, LBFF_RS03245, WP_015639195.1, LBFF_RS06620, LBFF_RS07445, FA028_RS06850, LBFF_RS04710, WP_003686075.1, LBFF_RS02920, LBFF_RS05060, WP_015639482.1, WP_015638959.1, LBFF_RS01440, LBFF_RS02135, pta